Organism: Aegilops tauschii
Source: MapMan bin assignment (PLAZA 5.0)

Genes assigned to this bin (1):
- AET6Gv20519000

MapMan bin: Protein modification > lipidation > glycophosphatidylinositol (GPI) anchor addition > GPI pre-assembly > phosphoethanolamine transferase-I (PIG-N)
Identifier: 18.3.4.1.6
Parent bin: Protein modification > lipidation > glycophosphatidylinositol (GPI) anchor addition > GPI pre-assembly
